Urate degradation in Cohnella xylanilytica

Class: Purine metabolism. Proteins placed by automatic annotation (unreviewed entries).

Sub-pathway: (S)-allantoin from urate
Step 3 of 3: 2-oxo-4-hydroxy-4-carboxy-5-ureidoimidazoline decarboxylase (EC 4.1.1.97). Genes: uraD (H7B90_02925, A0A841TQB3)
  5-hydroxy-2-oxo-4-ureido-2,5-dihydro-1H-imidazole-5-carboxylate + H(+) = (S)-allantoin + CO2 [RHEA:26301]
